Integrated breast cancer pathway
Organism: Sus scrofa. WikiPathways WP1984.
This pathway was inferred from Homo sapiens pathway WP1984.gpml (WP1984_r142417) with a 91.0% conversion rate.
Classified as: breast cancer; breast cancer pathway; cancer pathway

This pathway incorporates the most important proteins for breast cancer. The Rp score from the Connectivity-Maps (C-Maps) webserver was used to determine the rank of the most important proteins in breast cancer. These proteins were then used to determine the most important pathways involved in breast cancer by using the Human Pathway Database (HPD). The pathways retrieved from the Human Pathway Database were from several sources such as Protein Lounge, BioCarta, KEGG, and NCI-Nature. The pathways were then annotated. Protein-protein relations for the most important proteins for breast cancer were determined by annotating the pathways and by literature review. The protein-protein interactions are mapped onto this pathway.


Proteins on this pathway have targeted assays available via the CPTAC Assay Portal.

Steps of the pathway (the order is not curated; it follows the arrows of the diagram):
1. Hydroxyurea inhibits CDC25A [nucleus]
2. Hydroxyurea stimulates ATM [nucleus]
3. Hydroxyurea stimulates CHEK2 [nucleus]
4. Hydroxyurea inhibits BRCA1 [nucleus]
5. Hydroxyurea stimulates CDK2 [nucleus]
6. Hydroxyurea inhibits BLM [nucleus]
7. Hydroxyurea inhibits CHEK1 [nucleus]
8. Hydroxyurea stimulates RAD54L [nucleus]
9. CDC25A [nucleus] inhibits WEE1 [nucleus] (Molecular Mechanisms of Cancer Protein lounge)
10. CDC25A [nucleus] stimulates CDK4 [nucleus] (Molecular Mechanisms of Cancer Protein Lounge)
11. WEE1 [nucleus] inhibits CDC25A [nucleus] (Molecular Mechanisms of Cancer Protein Lounge)
12. CDK4 [nucleus] inhibits RB1 [nucleus] (Molecular Mechanisms of Cancer)
13. CDK4 [nucleus] stimulates E2F1 [nucleus] (p53 Signaling Protein Lounge)
14. RB1 [nucleus] stimulates E2F1
15. E2F1 stimulates BARD1
16. E2F1 stimulates FER
17. FER stimulates USP38
18. FER stimulates BRCA1
19. FER stimulates P13
20. FER stimulates [Cell survival and Proliferation]
21. BRCA1 inhibits FER
22. BRCA1 stimulates EDAR
23. EDAR inhibits FER
24. EDAR inhibits [Cell survival and Proliferation]
25. EDAR stimulates CYP19A1 (LOC403333)
26. CYP19A1 (LOC403333) stimulates E2F1
27. P13 stimulates AKT1
28. P13 stimulates CERK
29. AKT1 inhibits TSC1 (Molecular Mechanisms of Cancer Protein Lounge)
30. AKT1 stimulates PAK1
31. AKT1 stimulates MDM2 (Molecular Mechanisms of Cancer Protein Lounge)
32. AKT1 stimulates FER
33. AKT1 inhibits GSK3A (Molecular Mechanisms of Cancer Protein Lounge)
34. AKT1 inhibits BAD [mitochondria] (Molecular Mechanisms of Cancer Protein Lounge)
35. AKT1 stimulates [Cell Survival]
36. AKT1 stimulates FOXO1
37. AKT1 stimulates CREB1
38. AKT1 inhibits CASP9
39. TSC1 inhibits RHEB (Molecular Mechanisms of Cancer Protein Lounge)
40. MDM2 inhibits TP53 (Molecular Mechanisms of Cancer Protein Lounge)
41. TP53 stimulates NOXA1 [mitochondria] (Molecular Mechanisms of Cancer Protein Lounge)
42. NOXA1 [mitochondria] inhibits BCL2 [mitochondria]
43. BCL2 [mitochondria] stimulates MMP1 [mitochondria]
44. GSK3A inhibits CCND1 [nucleus] (Molecular Mechanisms of Cancer)
45. BAD [mitochondria] inhibits BCL2 [mitochondria]
46. CASP9 stimulates CASP3
47. CASP3 stimulates [Apoptosis]
48. E2F1 [nucleus] inhibits RB1 [nucleus] (Pancreatic Cancer KEGG)
49. ATM [nucleus] inhibits TP53 [nucleus] (ATM Signaling Pathway, BioCarta)
50. ATM [nucleus] stimulates CHEK2 [nucleus] (BRCA1 Pathway Protein Lounge)
51. ATM [nucleus] stimulates CHEK1 [nucleus] (ATM Signaling Pathway, BioCarta)
52. ATM [nucleus] stimulates BRCA2 [nucleus]
53. TP53 [nucleus] stimulates MDM2
54. TP53 [nucleus] inhibits HMGCR [nucleus]
55. TP53 [nucleus] stimulates PTEN [nucleus] (p53 Signaling Portein Lounge)
56. TP53 [nucleus] stimulates USP21 [nucleus] (DNA Repair Mechanisms)
57. TP53 [nucleus] stimulates [Cell Cycle arrest] [nucleus]
58. TP53 [nucleus] stimulates AQP73 [nucleus] (DNA Repair Mechanisms, Protein Lounge)
59. HMGCR [nucleus] stimulates GADD45A [nucleus] (Cell Cycle: G2/M Checkpoint)
60. GADD45A [nucleus] stimulates RB1 [nucleus] (Cell Cycle: G2/M Checkpoint)
61. [Cell Cycle arrest] [nucleus] inhibits [Cancer Development]
62. CHEK2 [nucleus] inhibits CDC25A [nucleus] (Molecular Mechanisms of Cancer Protein Lounge)
63. CHEK2 [nucleus] stimulates TP53 [nucleus]
64. CHEK2 [nucleus] stimulates BRCA1 [nucleus] (BRCA1 Pathway Protein Lounge)
65. CHEK2 [nucleus] inhibits M (ATM Signaling Pathway, BioCarta)
66. CHEK2 [nucleus] stimulates TFPI [nucleus]
67. BRCA1 [nucleus] stimulates RB1 [nucleus] (BRCA1 Pathway Protein Lounge)
68. BRCA1 [nucleus] binds TP53 [nucleus] (p53 Signalin Protein Lounge)
69. BRCA1 [nucleus] stimulates STAT1 [nucleus] (BRCA1 Pathway Protein Lounge)
70. BRCA1 [nucleus] stimulates E2F1 [nucleus] (BRCA1 Pathway Protein Lounge)
71. BRCA1 [nucleus] stimulates ATF1 [nucleus] (BRCA1 Pathway Protein Lounge)
72. BRCA1 [nucleus] stimulates BARD1 [nucleus]
73. BRCA1 [nucleus] stimulates HDAC1 [nucleus] (BRCA1 Pathway Protein Lounge)
74. BRCA1 [nucleus] stimulates PLK3 [nucleus] (BRCA1 Pathway Protein Lounge)
75. BRCA1 [nucleus] modifies BACH1 [nucleus] (BRCA1 Pathway Proetin Lounge)
76. BRCA1 [nucleus] stimulates BLM [nucleus] (BRCA1 Pathway Protein Lounge)
77. STAT1 [nucleus] stimulates DNA [nucleus] (Pancreatic Cancer KEGG)
78. DNA [nucleus] stimulates VEGFA [nucleus] (Pancreatic Cancer KEGG)
79. DNA [nucleus] stimulates [Proliferative genes] [nucleus]
80. VEGFA [nucleus] stimulates [Angiogenesis] [nucleus] (Pancreatic Cancer, KEGG)
81. BARD1 [nucleus] stimulates BRCA1 [nucleus]
82. HDAC1 [nucleus] inhibits TP53 [nucleus] (p53 Signaling Protein Lounge)
83. CHEK1 [nucleus] inhibits CDC25A [nucleus] (Molecular Mechanisms of Cancer, Protein Lounge)
84. CHEK1 [nucleus] stimulates TP53 [nucleus] (p53 Signaling Protein Lounge)
85. CHEK1 [nucleus] inhibits M (ATM Signaling Pathway, BioCarta)
86. BRCA2 [nucleus] stimulates RAD54L [nucleus]
87. CDK2 [nucleus] stimulates E2F1 [nucleus] (p53 Signaling Protein Lounge)
88. Dihydrotestosterone inhibits HMGCR [nucleus] (PMID 9688941)
89. Dihydrotestosterone stimulates AR [nucleus]
90. Dihydrotestosterone stimulates DHTKD1
91. Dihydrotestosterone inhibits SMAD4 [nucleus]
92. Dihydrotestosterone stimulates SMAD4 (PMID 16597033)
93. AR [nucleus] stimulates [Transcription] [nucleus]
94. DHTKD1 stimulates EDAR
95. DHTKD1 stimulates NCOA3 [nucleus]
96. NCOA3 [nucleus] stimulates [Transcription] [nucleus]
97. SMAD4 stimulates UBE2F [nucleus] (Molecular Mechanisms of Cancer, Protein Lounge)
98. SMAD4 stimulates SMAD4 [nucleus] (Molecular Mechanisms of Cancer)
99. UBE2F [nucleus] stimulates JAKMIP1 [nucleus] (Molecular Mechanisms of Cancer, Protein Lounge)
100. JAKMIP1 [nucleus] inhibits CDK2 [nucleus] (Molecular Mechanisms of Cancer, Protein Lounge)
101. CDK2 [nucleus] inhibits RB1 [nucleus] (Molecular Mechanisms of Cancer, Protein Lounge)
102. Bleomycin stimulates RAD51 [nucleus] (PMID 11356332)
103. Bleomycin inhibits SMAD4 [nucleus] (PMID 16438734)
104. Bleomycin inhibits SMAD2
105. Bleomycin inhibits SMAD4 (PMID 16438734)
106. RAD51 [nucleus] stimulates S (ATM Signaling Pathway BioCarta)
107. RAD51 [nucleus] stimulates RAD54L [nucleus]
108. S leads to G2
109. G2 leads to M (this step stimulates PLK1 [nucleus]; this step inhibits MYT1 [nucleus])
110. SMAD2 stimulates UBE2F [nucleus] (Molecular Mechanisms of Cancer, Protein Lounge)
111. SMAD2 stimulates SMAD2 [nucleus] (Molecular Mechanisms of Cancer, Protein Lounge)
112. SMAD2 [nucleus] inhibits ZMIZ1 [nucleus] (Molecular Mechanisms of Cancer, Protein Lounge)
113. SMAD2 [nucleus] stimulates USP15 [nucleus] (Molecular Mechanisms of Cancer, Protein Lounge)
114. SMAD2 [nucleus] stimulates JAKMIP1 [nucleus] (Molecular Mechanisms of Cancer Protein Lounge)
115. SMAD2 [nucleus] stimulates CCNB1IP1 [nucleus] (Molecular Mechanisms of Cancer, Protein Lounge)
116. SMAD2 [nucleus] inhibits MAX [nucleus] (Molecular Mechanisms of Cancer, Protein Lounge)
117. USP15 [nucleus] inhibits CDK4 [nucleus] (Molecular Mechanisms of Cancer, Protein Lounge)
118. CCNB1IP1 [nucleus] inhibits CDK2 [nucleus] (Molecular Mechanisms of Cancer, Protein Lounge)
119. MAX [nucleus] stimulates ODC1 [nucleus]
120. Cycloheximide inhibits E2F1
121. Cycloheximide inhibits AKT1
122. Cycloheximide inhibits CDC25B
123. Cycloheximide stimulates CREB1
124. Cycloheximide inhibits CCND1 [nucleus]
125. Cycloheximide inhibits RB1 [nucleus]
126. Cycloheximide inhibits CDC25A [nucleus]
127. Cycloheximide stimulates NUP85 [nucleus]
128. Cycloheximide inhibits AR [nucleus]
129. Cycloheximide inhibits TP53 [nucleus]
130. Cycloheximide stimulates ESR1 [nucleus]
131. Cycloheximide inhibits MYCBP2 [nucleus]
132. Cycloheximide inhibits BRCA1 [nucleus]
133. Cycloheximide stimulates PLK3 [nucleus]
134. Cycloheximide inhibits CDH1 [nucleus]
135. Cycloheximide stimulates BLM [nucleus]
136. Cycloheximide inhibits CHEK1 [nucleus]
137. Cycloheximide stimulates CASP3
138. Cycloheximide stimulates MYC [nucleus]
139. Cycloheximide stimulates BRCA2 [nucleus]
140. Cycloheximide stimulates JUN [nucleus]
141. Cycloheximide stimulates SP1 [nucleus]
142. Cycloheximide inhibits CASP8 [nucleus]
143. NUP85 [nucleus] stimulates [Transcription] [nucleus]
144. ESR1 [nucleus] stimulates JUN [nucleus]
145. JUN [nucleus] stimulates [Cell proliferation] [nucleus]
146. MYCBP2 [nucleus] stimulates TP53 [nucleus]
147. CDH1 [nucleus] stimulates CHEK1 [nucleus]
148. MYC [nucleus] stimulates MAX [nucleus]
149. SP1 [nucleus] inhibits GRN
150. GRN stimulates BAD [mitochondria]
151. CASP8 [nucleus] stimulates CASP3 [nucleus]
152. CASP3 [nucleus] stimulates GDI1 [nucleus]
153. GDI1 [nucleus] stimulates JUN [nucleus]
154. Methyl Methanesulfonate stimulates BLM [nucleus]
155. Methyl Methanesulfonate stimulates CHEK1 [nucleus]
156. Methyl Methanesulfonate stimulates GDI1 [nucleus] (PMID 15701627)
157. Methyl Methanesulfonate stimulates RAD51 [nucleus] (PMID 10022864)
158. Methyl Methanesulfonate stimulates JUN [nucleus]
159. Donepezil stimulates EP300 [nucleus]
160. Dexamethasone inhibits AKT1
161. Dexamethasone stimulates GRN
162. Dexamethasone inhibits IRS1
163. Dexamethasone stimulates FER
164. Dexamethasone stimulates FOXO1
165. Dexamethasone stimulates CREB1
166. Dexamethasone stimulates EP300 [nucleus]
167. Dexamethasone stimulates CDC25A [nucleus]
168. Dexamethasone stimulates NUP85 [nucleus]
169. Dexamethasone stimulates AR [nucleus]
170. Dexamethasone inhibits TP53 [nucleus]
171. Dexamethasone stimulates ESR1 [nucleus]
172. Dexamethasone stimulates CHUK [nucleus]
173. Dexamethasone inhibits CDK2 [nucleus]
174. Dexamethasone stimulates PLK3 [nucleus]
175. Dexamethasone stimulates CDH1 [nucleus]
176. Dexamethasone stimulates CTNNB1 [nucleus]
177. Dexamethasone inhibits MYC [nucleus]
178. Dexamethasone stimulates ARAF [nucleus]
179. Dexamethasone stimulates ANXA1
180. Dexamethasone stimulates JUN [nucleus]
181. Dexamethasone stimulates SP1 [nucleus]
182. Dexamethasone stimulates CASP8 [nucleus]
183. Dexamethasone stimulates CHUK
184. IRS1 inhibits P13
185. CTNNB1 [nucleus] stimulates MYC [nucleus]
186. CTNNB1 [nucleus] stimulates Proteasome
187. CTNNB1 [nucleus] stimulates TCF/LEF
188. Proteasome stimulates [CTNB1 degradation]
189. TCF/LEF stimulates MYC
190. ARAF [nucleus] stimulates PPP4R3A [nucleus] (Chronic Myeloid Leukemia, KEGG)
191. PPP4R3A [nucleus] stimulates CERK [nucleus] (Chronic Myeloid Leukemia, KEGG)
192. CERK [nucleus] stimulates DNA [nucleus] (Pancreatic Cancer KEGG)
193. CERK [nucleus] stimulates NCOA3 [nucleus]
194. NCOA3 [nucleus] stimulates [Proliferative genes] [nucleus]
195. ANXA1 inhibits CERK
196. ANXA1 inhibits MAP3K13
197. CERK stimulates SELENOK
198. SELENOK stimulates ZN655 (ZNF655) [nucleus]
199. CHUK stimulates NFKB1
200. NFKB1 stimulates [Cell Survival]
201. Tetradecanoylphorbol Acetate inhibits E2F1
202. Tetradecanoylphorbol Acetate stimulates ITPKC
203. Tetradecanoylphorbol Acetate inhibits CDK2 [nucleus]
204. Tetradecanoylphorbol Acetate stimulates MYC [nucleus] (PMID 7966593)
205. Tetradecanoylphorbol Acetate stimulates ARAF [nucleus] (PMID 8182145)
206. Tetradecanoylphorbol Acetate stimulates JUN [nucleus] (PMID 16087680)
207. Tetradecanoylphorbol Acetate inhibits SMAD4
208. ITPKC stimulates ZN655 (ZNF655)
209. ZN655 (ZNF655) stimulates ZN655 (ZNF655) [nucleus]
210. ZN655 (ZNF655) stimulates [Apoptosis] [nucleus]
211. ZN655 (ZNF655) stimulates FADD [nucleus]
212. ZN655 (ZNF655) stimulates TP53 [nucleus] (p53 Signaling Protein Lounge)
213. FADD [nucleus] stimulates TP53 [nucleus]
214. Penicillin G inhibits RB1 [nucleus]
215. Mitomycin inhibits RB1 [nucleus]
216. Mitomycin inhibits TP53 [nucleus]
217. Mitomycin stimulates MSH2 [nucleus] (PMID 11003670)
218. Mitomycin stimulates RAD51 [nucleus]
219. Mitomycin inhibits BRCA2 [nucleus]
220. Nocodazole inhibits CDC25A [nucleus] (PMID 8758926)
221. Nocodazole inhibits CDC25A [nucleus]
222. Nocodazole stimulates TP53 [nucleus] (PMID 12221076)
223. Nocodazole stimulates ESR1 [nucleus]
224. Nocodazole inhibits CHEK1 [nucleus] (PMID 7859292)
225. Nocodazole stimulates ARAF [nucleus]
226. Estradiol stimulates ERAL1
227. Estradiol stimulates CDC25A
228. Estradiol stimulates MDM2
229. Estradiol stimulates IRS1
230. Estradiol stimulates CREB1
231. Estradiol stimulates EP300 [nucleus]
232. Estradiol inhibits NCOA3 [nucleus]
233. Estradiol stimulates RB1 [nucleus]
234. Estradiol stimulates HMGCR [nucleus]
235. Estradiol stimulates NUP85 [nucleus]
236. Estradiol inhibits AR [nucleus]
237. Estradiol stimulates PTEN [nucleus]
238. Estradiol stimulates ESR1 [nucleus]
239. Estradiol stimulates MYCBP2 [nucleus]
240. Estradiol stimulates AKT1 [nucleus]
241. Estradiol stimulates BRCA1 [nucleus]
242. Estradiol stimulates CDK2 [nucleus]
243. Estradiol stimulates PLK3 [nucleus]
244. Estradiol stimulates NCOA3 [nucleus]
245. Estradiol stimulates CDH1 [nucleus]
246. Estradiol stimulates MSH2 [nucleus]
247. Estradiol stimulates MYC [nucleus]
248. Estradiol inhibits ARAF [nucleus]
249. Estradiol stimulates BRCA2 [nucleus]
250. Estradiol stimulates JUN [nucleus]
251. Estradiol stimulates EGFR [nucleus]
252. Estradiol inhibits SMAD4
253. CDC25A stimulates AKT1
254. AKT1 [nucleus] inhibits BAD [nucleus] (Chronic Myeloid Leukemia, KEGG)
255. AKT1 [nucleus] stimulates MDM2 [nucleus] (Chronic Myeloid Leukemia, KEGG)
256. AKT1 [nucleus] inhibits FOSL2 [nucleus] (Chronic Myeloid Leukemia, KEGG)
257. AKT1 [nucleus] stimulates CHUK [nucleus] (Chronic Myeloid Leukemia)
258. AKT1 [nucleus] stimulates CHUK
259. AKT1 [nucleus] inhibits TSC1
260. MDM2 [nucleus] inhibits TP53 [nucleus] (Molecular Mechanisms of Cancer)
261. EGFR [nucleus] stimulates JAK1 [nucleus] (Pancreatic Cancer KEGG)
262. JAK1 [nucleus] stimulates STAT1 [nucleus] (Pancreatic Cancer KEGG)
263. Hydrocortisone inhibits HMGCR [nucleus]
264. Hydrocortisone stimulates AR [nucleus] (PMID 1199706)
265. Hydrocortisone stimulates MYCBP2 [nucleus]
266. Hydrocortisone stimulates ANXA1
267. Plicamycin inhibits MYC [nucleus] (PMID 2147360)
268. Plicamycin inhibits SP1 [nucleus]
269. Flutamide inhibits RB1 [nucleus]
270. Flutamide inhibits AR [nucleus] (PMID 10363963)
271. Flutamide stimulates AHR [nucleus]
272. AHR [nucleus] stimulates ESR1 [nucleus]
273. Corticosterone stimulates HMGCR [nucleus]
274. Corticosterone inhibits JUN [nucleus]
275. Ampicillin inhibits RB1 [nucleus]
276. Tamoxifen stimulates E2F1
277. Tamoxifen stimulates AKT1
278. Tamoxifen inhibits IRS1
279. Tamoxifen stimulates FER
280. Tamoxifen stimulates ZN655 (ZNF655)
281. Tamoxifen inhibits NCOA3 [nucleus]
282. Tamoxifen stimulates NUP85 [nucleus]
283. Tamoxifen inhibits TP53 [nucleus]
284. Tamoxifen stimulates PTEN [nucleus]
285. Tamoxifen inhibits ESR1 [nucleus]
286. Tamoxifen stimulates CDK2 [nucleus]
287. Tamoxifen stimulates CDH1 [nucleus]
288. Tamoxifen stimulates MYC [nucleus]
289. Tamoxifen stimulates BRCA2 [nucleus]
290. Tamoxifen stimulates JUN [nucleus]
291. Conjugated Estrogens stimulates ESR1 [nucleus]
292. Lithium Chloride stimulates CTNNB1 [nucleus] (PMID 17623674)
293. NF1 inhibits RRAS (Molecular Mechanisms of Cacner)
294. RRAS stimulates RHO (Molecular Mechanisms of Cancer Protein Lounge)
295. RRAS stimulates BRAF
296. RHO stimulates CDC42 (Molecular mechanisms of Cancer Protein Lounge)
297. CDC42 stimulates RAC1 (Molecular Mechanisms of Cancer Protein Lounge)
298. RAC1 stimulates ZN655 (ZNF655) (Molecular Mechanisms of Cancer Protein Lounge)
299. BRAF stimulates PPP4R3B
300. PPP4R3B stimulates CERK
301. DAG1 stimulates ZMYND8 (Molecular Mechanisms of Cancer Protein Lounge)
302. ZMYND8 stimulates RASGRP3 (Molecular mechaninsms of Cancer Proein Lounge)
303. RASGRP3 stimulates KRAS (Molecular Mechanisms of Cancer Protein Lounge)
304. KRAS stimulates CDC25A
305. ALKBH1 stimulates TSC1 (Molecular Mechanisms of Cancer Protein Lounge)
306. ABC3G stimulates RAP1A (Molecular Mechanisms of Cancer)
307. RAP1A stimulates BRAF (Molecular Mechanisms of Cancer)
308. PKIA stimulates RAP1A
309. RALA stimulates RALGAPA1 (Molecular Mechanisms of Cancer Protein lounge)
310. RALGAPA1 stimulates RAC1 (Molecular Mechanisms of Cancer Protein Lounge)
311. P13K stimulates AKT1
312. Raloxifene inhibits ESR1 [nucleus]
313. RASGEF1A stimulates KRAS
314. ssc-mir-21 (MIR21) inhibits E2F1 (PMID 19528081)
315. ssc-mir-21 (MIR21) inhibits BCL2 [mitochondria] (PMID 17072344)
316. ssc-mir-21 (MIR21) inhibits NCOA3 [nucleus] (PMID 19528081)
317. HIPK2 stimulates TP53 [nucleus] (p53 Signaling Protein Lounde)
318. MAPK1 stimulates FER
319. Paclitaxel inhibits BCL2 [mitochondria]
320. CSNK1D stimulates TP53 [nucleus] (p53 Signaling Protein Lounge)
321. AURKA inhibits TP53 [nucleus]
322. Fluoxymesterone stimulates EDAR
323. Fluoxymesterone inhibits ESR1 [nucleus]
324. BAK (BAK1) [mitochondria] stimulates MMP1 [mitochondria]
325. SMARCA4 [nucleus] stimulates ESR1 [nucleus]
326. SMARCA4 [nucleus] stimulates BRCA2 [nucleus]
327. Fulvestrant inhibits ESR1 [nucleus]
328. ATR [nucleus] stimulates TP53 [nucleus] (p53 Signaling Protein Lounge)
329. ATR [nucleus] stimulates CHEK1 [nucleus] (Cell Cycle: G2/M Checkpoint)
330. (ssc-mir-29b-1 (MIR29B-1), ssc-mir-29b-2 (MIR29B-2)) inhibits PTEN [nucleus] (PMID 21359530)
331. Testosterone stimulates EDAR
332. ABL1 stimulates P85 (PIK3R2)
333. P85 (PIK3R2) stimulates P13
334. PIAS1 [nucleus] modifies TP53 [nucleus] (p53 Signaling Protein Lounge)
335. DCAKD [nucleus] stimulates TP53 [nucleus] (p53 Signaling Protein Lounge)
336. PML [nucleus] binds TP53 [nucleus] (p53 Signaling Protein Lounge)
337. IMPA1 stimulates EDAR
338. IMPA1 stimulates TPR
339. TPR stimulates [Cell survival and Proliferation]
340. ATR [nucleus] stimulates PLK3 [nucleus]
341. CDK7 stimulates RB1 [nucleus]
342. SIRT1 [nucleus] inhibits TP53 [nucleus] (p53 Signaling Protein Lounge)
343. USP21 [nucleus] inhibits G1 (DNA Repair Mechanisms)
344. G1 leads to S
345. ssc-mir-21 (MIR21) [nucleus] inhibits PTEN [nucleus] (PMID 21820606)
346. ssc-mir-21 (MIR21) [nucleus] inhibits E2F1 [nucleus] (PMID 19528081)
347. ssc-mir-21 (MIR21) [nucleus] inhibits MSH2 [nucleus] (PMID 21047769)
348. Letrozole inhibits CYP19A1 (LOC403333)
349. WEE1 [nucleus] inhibits M (Cell Cycle: G2/M Checkpoint)
350. Anastrozole inhibits CYP19A1 (LOC403333)
351. RHO [nucleus] stimulates AKT1 [nucleus]
352. RHO [nucleus] stimulates CHUK [nucleus]
353. PLK1 [nucleus] stimulates CDC25A [nucleus] (Cell Cycle: G2/M Checkpoint)
354. PLK1 [nucleus] inhibits MYT1 [nucleus] (Cell Cycle: G2/M Checkpoint)
355. MYT1 [nucleus] inhibits [Cell Cycle arrest] [nucleus] (Cell Cycle: G2/M Checkpoint)
356. Exemstane inhibits CYP19A1 (LOC403333)
357. USP16 [nucleus] inhibits CDK4 [nucleus] (Molecular Mechanisms of Cancer, Protein Lounge)
358. RRAS [nucleus] stimulates PPP4R3A [nucleus] (Pancreatic Cancer Protein Lounge)
359. RRAS [nucleus] stimulates ARAF [nucleus] (Chronic Myeloid Leukemia, KEGG)
360. PPP4R3A [nucleus] stimulates ZN655 (ZNF655) [nucleus] (Pancreatic Cancer KEGG)
361. PPP4R3A [nucleus] stimulates CERK [nucleus] (Pancreatic Cancer Protein Lounge)
362. ZN655 (ZNF655) [nucleus] stimulates DNA [nucleus] (Pancreatic Cancer KEGG)
363. ZN655 (ZNF655) [nucleus] stimulates SP1 [nucleus]
364. PIGR stimulates P13
365. PIGR stimulates ANXA1
366. ATM [nucleus] stimulates TP53 [nucleus] (Molecular Mechanisms of Cancer)
367. ATM [nucleus] stimulates NAB1 [nucleus]
368. NAB1 [nucleus] stimulates RAD51 [nucleus] (Molecular Mechanisms of Cancer)
369. ATR [nucleus] stimulates NAB1 [nucleus] (Molecular Mechanisms of Cancer Protein Lounge)
370. HDAC1 [nucleus] inhibits TFPI [nucleus]
371. TAB1 stimulates RPP38 [nucleus] (Molecular Mechanisms of Cancer, Protein Lounge)
372. RPP38 [nucleus] stimulates MAX [nucleus] (Molecular Mechanisms of Cancer, Protein Lounge)
373. RPP38 [nucleus] stimulates MYC [nucleus] (Molecular Mechanisms of Cancer, Protein Lounge)
374. FILIP1 inhibits TRADD (Molecular Mechanisms of Cancer, Protein Lounge)
375. TRADD stimulates BID (Molecular Mechanisms of Cancer, Protein Lounge)
376. BID stimulates UBIM [mitochondria] (Molecular Mechanisms of Cancer, Protein Lounge)
377. UBIM [mitochondria] inhibits BCL2 [mitochondria]
378. [Gene Expression] stimulates BRCA1 [nucleus]
379. [Gene Expression] stimulates PHB (PHB1)
380. PHB (PHB1) stimulates [Anti-Apoptosis]
381. SMAD6 inhibits SMAD4 (Molecular Mechanisms of Cancer, Protein Lounge)
382. SMAD7 inhibits BMPR2 (Molecular Mechanisms of Cancer, Protein Lounge)
383. BMPR2 stimulates SMAD1 (Molecular Mechanisms of Caner, Protein Lounge)
384. SMAD7 inhibits TGFBR1 (Molecular Mechanisms of Cancer, Protein Lounge)
385. TGFBR1 stimulates SMAD2 (Molecular Mechanisms of Cancer, Protein Lounge)
386. TGFBR1 stimulates MAP3K7CL (Molecular Mechanisms of Cancer, Protein Lounge)
387. STK11 stimulates TSC2
388. TSC2 stimulates MTOR
389. MTOR stimulates [Angiogenesis] [nucleus]
390. RRAS binds CERK (Molecular Mechanisms of Cancer, Protein Lounge)
391. CERK stimulates SMAD2 (Molecular mechanisms of Cancer, Protein Lounge)
392. CERK stimulates SMAD1 (Molecular Mechanisms of Cancer, Protein Lounge)
393. ssc-mir-21 (MIR21) inhibits MYC [nucleus] (PMID 19528081)
394. ssc-mir-21 (MIR21) inhibits MYC (PMID 19528081)
395. ssc-mir-21 (MIR21) inhibits BMPR2 (PMID 17991735)
396. BMPR1A stimulates BMPR2 (Molecular Mechanisms of Cancer, Protien Lounge)
397. Lapatnib inhibits EGFR [nucleus]

Also drawn, without a connecting line: BAX; Protein [nucleus]; HDAC1 [nucleus]; MSH6 [nucleus]; Q8NBS1 [nucleus]; MRE11 [nucleus]; XRCC3 [nucleus]; RAD50 [nucleus]; JUN; FOSL1; cyc-D; FADD; TGFBR2

Gene products (153): NUP85, SMAD1, NOXA1, PLK3, ATR, CHUK, RPP38, EDAR, TPR, WEE1, MYT1, TAB1, MMP1, CDH1, FOSL1, E2F1, UBE2F, SMARCA4, CDC25A, BMPR2, GRN, RRAS, SMAD7, BAD, ZNF655, HIPK2, RASGRP3, CERK, MAP3K7CL, CHEK2, TGFBR1, PLK1, MIR21, MAP3K13, FADD, MDM2, RAC1, JUN, ATM, ERAL1, DHTKD1, MSH6, HDAC1, SMAD6, MAPK1, TSC1, BLM, CASP8, CASP9, IMPA1, RAD51, MRE11, RAP1A, GDI1, BCL2, RHO, ITPKC, KRAS, ZMYND8, USP38, PTEN, CSNK1D, CASP3, CREB1, SMAD2, BRCA1, IRS1, MYCBP2, BARD1, TGFBR2, RAD50, PIGR, MYC, CTNNB1, GSK3A, TP53, FER, NCOA3, MIR29B-1, MSH2, JAKMIP1, PIK3R2, FILIP1, ESR1, USP15, CDK2, ATF1, AKT1, BRCA2, MAX, PPP4R3B, FOXO1, ALKBH1, ABL1, HMGCR, SELENOK, STK11, TSC2, RB1, TFPI, XRCC3, AHR, EP300, RHEB, ANXA1, CDC25B, SP1, AR, RASGEF1A, NAB1, NF1, DCAKD, SMAD4, BAX, PPP4R3A, USP21, JAK1, FOSL2, STAT1, BID, PHB1, EGFR, NFKB1, SIRT1, BMPR1A, BACH1, VEGFA, CHEK1, AURKA, GADD45A, MTOR, ODC1, TRADD, RAD54L, ZMIZ1, BRAF, RALA, PML, USP16, CCNB1IP1, DAG1, CCND1, ARAF, CDC42, CDK4, BAK1, PIAS1, CDK7, PKIA, PAK1, LOC403333, RALGAPA1, MIR29B-2

Small molecules: Flutamide (PubChem-compound 3397), Lithium Chloride (PubChem-compound 433294), Dihydrotestosterone (HMDB0002961), Hydroxyurea (PubChem-compound 3657), Exemstane, Penicillin G (Chemspider 5693), Ampicillin (PubChem-compound 6249), Raloxifene (Chemspider 4859), Conjugated Estrogens, Cycloheximide (PubChem-compound 6197), Plicamycin (PubChem-compound 457831), Anastrozole (Chemspider 2102), Hydrocortisone (Wikidata Q26981430), Testosterone (Chemspider 5791), Donepezil (PubChem-compound 3152), Letrozole (Chemspider 3765), Dexamethasone (PubChem-compound 5743), Tamoxifen (PubChem-compound 2733526), Nocodazole (PubChem-compound 4122), Corticosterone (PubChem-compound 5753), Fulvestrant (PubChem-compound 104741), Tetradecanoylphorbol Acetate (CHEBI:37537), Methyl Methanesulfonate (PubChem-compound 4156), Mitomycin (CHEBI:25357), Paclitaxel (Chemspider 10368587), Fluoxymesterone (Chemspider 6205), Lapatnib (PubChem-compound 208908), Bleomycin (PubChem-compound 456190), Estradiol (PubChem-compound 5757)

Linked pathways: Apoptosis; Gene Expression; Transcription; Angiogenesis; Cancer Development; Cell proliferation; CTNB1 degradation; Cell Survival; Proliferative genes; Cell Cycle arrest; Cell survival and Proliferation; Anti-Apoptosis
Diagram labels: Cell Cycle; BASC Complex
Notes on components:
- CHEK2: Phosphorylated
- [Angiogenesis]: Example of Angiogenesis PW (homo sapiens)
- [Apoptosis]: Example Pw for apoptosis (homo sapiens)
Literature for components:
- Hydrocortisone: PMID 2828745
References:
- Horton JK et al. (2005) Poly(ADP-ribose) polymerase activity prevents signaling pathways for cell cycle arrest after DNA methylating agent exposure. J Biol Chem. PMID 15701627
- Muأ±oz E et al. (1994) Tax induces nuclear translocation of NF-kappa B through dissociation of cytoplasmic complexes containing p105 or p100 but does not induce degradation of I kappa B alpha/MAD3. J Virol. PMID 7966593
- Wang ZX et al. (2011) MicroRNA-21 modulates chemosensitivity of breast cancer cells to doxorubicin by targeting PTEN. Arch Med Res. PMID 21820606
- Franklin RA et al. (1994) Ligation of the T cell receptor complex results in activation of the Ras/Raf-1/MEK/MAPK cascade in human T lymphocytes. J Clin Invest. PMID 8182145
- Yu Y et al. (2010) Context-dependent bidirectional regulation of the MutS homolog 2 by transforming growth factor β contributes to chemoresistance in breast cancer cells. Mol Cancer Res. PMID 21047769
- Paul R et al. (2001) Expression of E. coli RecA targeted to mitochondria of human cells. Mutat Res. PMID 11356332
- Frankel LB et al. (2008) Programmed cell death 4 (PDCD4) is an important functional target of the microRNA miR-21 in breast cancer cells. J Biol Chem. PMID 17991735
- Su M et al. (2005) Recruitment of nuclear factor Y to the inverted CCAAT element (ICE) by c-Jun and E1A stimulates basal transcription of the bone sialoprotein gene in osteosarcoma cells. J Biol Chem. PMID 16087680
- Fritz G et al. (1999) Activation of c-Jun N-terminal kinase 1 by UV irradiation is inhibited by wortmannin without affecting c-iun expression. Mol Cell Biol. PMID 10022864
- Taplin ME et al. (1999) Selection for androgen receptor mutations in prostate cancers treated with androgen antagonist. Cancer Res. PMID 10363963
- Si ML et al. (2007) miR-21-mediated tumor growth. Oncogene. PMID 17072344
- Hall LL et al. (1996) A brief staurosporine treatment of mitotic cells triggers premature exit from mitosis and polyploid cell formation. Cancer Res. PMID 8758926
- Sweezey NB et al. (1998) Glucocorticoid receptor mRNA and protein in fetal rat lung in vivo: modulation by glucocorticoid and androgen. Am J Physiol. PMID 9688941
- . PMID 11003670
- Li YJ et al. (2006) EM703 improves bleomycin-induced pulmonary fibrosis in mice by the inhibition of TGF-beta signaling in lung fibroblasts. Respir Res. PMID 16438734
- Wang W et al. (2000) Possible association of BLM in decreasing DNA double strand breaks during DNA replication. EMBO J. PMID 10880455
- Bhat-Nakshatri P et al. (2009) Estradiol-regulated microRNAs control estradiol response in breast cancer cells. Nucleic Acids Res. PMID 19528081
- Zhang M et al. (2007) Polarity of response to transforming growth factor-beta1 in proximal tubular epithelial cells is regulated by beta-catenin. J Biol Chem. PMID 17623674
- Wang C et al. (2011) miR-29b regulates migration of human breast cancer cells. Mol Cell Biochem. PMID 21359530
- Zhang H et al. (2002) Nocodazole-induced p53-dependent c-Jun N-terminal kinase activation reduces apoptosis in human colon carcinoma HCT116 cells. J Biol Chem. PMID 12221076
- Ray R et al. (1990) Mithramycin selectively inhibits the transcriptional activity of a transfected human c-myc gene. Am J Med Sci. PMID 2147360
- Ellis D et al. (1987) Glucocorticoids modulate renal glucocorticoid receptors and Na-K ATPase activity. Kidney Int. PMID 2828745
- Paci C et al. (2006) P300 auditory event-related potentials and neuropsychological study during donepezil treatment in vascular dementia. Neurol Sci. PMID 16601937
- Gu RG et al. (2006) [Effect of dihydrotestosterone on the transcriptions and expressions of Smad3 and Smad4 in LNCaP cell line]. Zhonghua Nan Ke Xue. PMID 16597033
- Persianinov LS (1975) The use of electro-analgesia in obstetrics and gynecology. A survey by invitation. Acta Obstet Gynecol Scand. PMID 1199706
- Terasaki M et al. (1994) Interactions among endoplasmic reticulum, microtubules, and retrograde movements of the cell surface. Cell Motil Cytoskeleton. PMID 7859292